Protein homeostasis > protein quality control > smallHsp holdase chaperone activities > class-C-I protein
Cardamine hirsuta, MapMan bin assignment (PLAZA 5.0)

Identifier: 19.1.8.1
Parent bin: Protein homeostasis > protein quality control > smallHsp holdase chaperone activities

Genes assigned to this bin (5):
CARHR273300, CARHR007130, CARHR122830, CARHR053220, CARHR007140
